MapMan bin: RNA processing > RNA 5'-end capping
Species: Miscanthus sinensis
Database: MapMan bin assignment (PLAZA 5.0)
Identifier: 16.1
Parent bin: RNA processing
Child terms with annotated genes: RNA processing > RNA 5'-end capping > mRNA capping enzyme (5); RNA processing > RNA 5'-end capping > mRNA cap methyltransferase (5); RNA processing > RNA 5'-end capping > CBP80-CBP20 mRNA Cap-Binding complex (CBC) (5)

RNA processing > RNA 5'-end capping > mRNA capping enzyme (5):
Misin07G009700, Misin07G071100, Misin08G071800, Misin10G081500, MisinT458600

RNA processing > RNA 5'-end capping > mRNA cap methyltransferase (5):
Misin01G109800, Misin02G097300, Misin07G131200, Misin11G150800, Misin12G155400

RNA processing > RNA 5'-end capping > CBP80-CBP20 mRNA Cap-Binding complex (CBC) (5):
Misin02G346500, Misin08G197800, Misin07G405100, MisinT457300, Misin01G356000
